Kosakonia oryzendophytica FY-07

Carbohydrate-active enzymes of this genome, by CAZy family (locus or protein name [GenBank protein]).
Taxonomy ID: 1005665
Lineage: cellular organisms; Bacteria; Pseudomonadati; Pseudomonadota; Gammaproteobacteria; Enterobacterales; Enterobacteriaceae; Kosakonia
Glycoside Hydrolases (GH) in 66 proteins; GlycosylTransferases (GT) in 46 proteins; Polysaccharide Lyases (PL) in 5 proteins; Carbohydrate Esterases (CE) in 5 proteins; Carbohydrate-Binding Modules (CBM) in 9 proteins

GH1 (10): O9K67_04555 [WBT59076.1]; O9K67_07565 [WBT59621.1]; O9K67_18615 (AscB) [WBT57147.1]; O9K67_16840 (AscB) [WBT56829.1]; O9K67_16845 [WBT56830.1]; O9K67_16720 [WBT56805.1]; O9K67_05240 [WBT59201.1]; O9K67_08295 (AscB) [WBT59753.1]; O9K67_04175 [WBT59005.1]; O9K67_00180 [WBT58263.1]
GH2 (1): O9K67_19045 [WBT57224.1]
GH3 (3): O9K67_14045 [WBT56318.1]; O9K67_15010 (NagZ) [WBT60633.1]; O9K67_08340 (BglX) [WBT59762.1]
GH4 (3): O9K67_05005 [WBT59156.1]; O9K67_00065 [WBT58241.1]; O9K67_06620 [WBT59448.1]
GH8 (3): O9K67_01005 [WBT58415.1]; O9K67_04385 [WBT59043.1]; O9K67_01045 (BcsZ) [WBT58423.1]
GH13 (5): O9K67_21960 (TreC) [WBT57760.1]; O9K67_09645 (AmyA) [WBT60000.1]; O9K67_00785 [WBT58374.1]; O9K67_12915 (TreZ) [WBT56102.1]; O9K67_12910 (TreY) [WBT60614.1]
GH20 (1): O9K67_17330 [WBT56915.1]
GH23 (6): O9K67_21075 (SltY) [WBT57598.1]; O9K67_10695 (EmtA) [WBT60192.1]; O9K67_06475 (MltF) [WBT59419.1]; O9K67_17840 [WBT57006.1]; O9K67_03935 (MltC) [WBT60526.1]; O9K67_10130 [WBT60592.1]
GH23+CBM50+CBM50 (1): O9K67_20100 (MltD) [WBT57417.1]
GH24 (6): O9K67_05870 [WBT60544.1]; O9K67_21810 [WBT57735.1]; O9K67_06200 [WBT59374.1]; O9K67_15730 [WBT56619.1]; O9K67_14210 [WBT56349.1]; O9K67_16610 [WBT56783.1]
GH28 (1): O9K67_04360 [WBT59038.1]
GH31 (2): O9K67_16695 [WBT56800.1]; O9K67_00470 (YicI) [WBT58318.1]
GH32 (1): O9K67_05555 [WBT59257.1]
GH33 (1): O9K67_13180 [WBT56154.1]
GH37 (2): O9K67_01120 [WBT58437.1]; O9K67_10730 [WBT60199.1]
GH43 (1): O9K67_20570 [WBT57501.1]
GH43+CBM91 (1): O9K67_19730 [WBT57349.1]
GH73 (1): O9K67_15150 (FlgJ) [WBT56517.1]
GH77 (1): O9K67_01915 (MalQ) [WBT58580.1]
GH88 (1): O9K67_03580 [WBT58891.1]
GH102 (1): O9K67_04695 (MltA) [WBT59100.1]
GH103 (1): O9K67_05320 (MltB) [WBT59216.1]
GH104 (1): O9K67_14115 [WBT56332.1]
GH105 (2): O9K67_22695 [WBT57891.1]; O9K67_10255 [WBT60109.1]
GH154 (1): O9K67_03570 [WBT58889.1]
GH186 (2): O9K67_15310 (MdoG) [WBT60636.1]; O9K67_12050 [WBT60450.1]
GHnc (3): O9K67_00090 [WBT58246.1]; O9K67_00790 [WBT58375.1]; O9K67_15060 (YceG) [WBT56499.1]
GT1 (1): O9K67_11410 [WBT60334.1]
GT2 (13): O9K67_01035 (BcsA) [WBT58421.1]; O9K67_08545 (WcaA) [WBT59801.1]; O9K67_01540 (ArnC) [WBT60754.1]; O9K67_04415 (BcsA) [WBT59049.1]; O9K67_15305 (MdoH) [WBT56546.1]; O9K67_00605 [WBT58341.1]; O9K67_00595 [WBT58339.1]; O9K67_00985 (BcsA) [WBT58412.1]; O9K67_08655 (fragment) [WBT59820.1]; O9K67_00670 [WBT58353.1]; O9K67_01615 [WBT58525.1]; O9K67_08565 (WcaE) [WBT59805.1]; O9K67_11400 [WBT60332.1]
GT2+GT2 (1): O9K67_09700 [WBT60010.1]
GT2+GT4 (1): O9K67_09690 [WBT60008.1]
GT4 (4): O9K67_00610 [WBT58342.1]; O9K67_08590 (WcaI) [WBT59810.1]; O9K67_08620 (WcaL) [WBT59815.1]; O9K67_00615 [WBT58343.1]
GT5 (1): O9K67_01870 (GlgA) [WBT58571.1]
GT9 (4): O9K67_00650 (RfaF) [WBT60742.1]; O9K67_00645 (RfaC) [WBT58349.1]; O9K67_00620 (RfaQ) [WBT58344.1]; O9K67_00630 [WBT58346.1]
GT19 (1): O9K67_20265 (LpxB) [WBT57443.1]
GT20 (1): O9K67_09890 (OtsA) [WBT60043.1]
GT26 (1): O9K67_23690 (RffM) [WBT58061.1]
GT28 (1): O9K67_20670 (MurG) [WBT57520.1]
GT30 (1): O9K67_00600 (WaaA) [WBT58340.1]
GT35 (2): O9K67_01875 (GlgP) [WBT58572.1]; O9K67_01910 (MalP) [WBT58579.1]
GT51 (4): O9K67_06635 (PbpC) [WBT59451.1]; O9K67_20420 (MrcB) [WBT57474.1]; O9K67_02005 (MrcA) [WBT58597.1]; O9K67_02800 (MtgA) [WBT58745.1]
GT56 (1): O9K67_23700 [WBT58063.1]
GT73 (1): O9K67_00640 [WBT58348.1]
GT83 (1): O9K67_01555 (ArnT) [WBT58513.1]
GT112 (1): O9K67_13950 [WBT56300.1]
GT119 (2): O9K67_20675 (FtsW) [WBT57521.1]; O9K67_17520 (MrdB) [WBT56946.1]
GT120 (1): O9K67_23695 (WzyE) [WBT58062.1]
GTnc (2): O9K67_08710 [WBT59831.1]; O9K67_08555 (WcaC) [WBT59803.1]
PL2 (1): O9K67_18530 [WBT57132.1]
PL5 (1): O9K67_12545 [WBT56036.1]
PL9 (1): O9K67_24495 [WBT58207.1]
PL22 (2): O9K67_04470 [WBT59060.1]; O9K67_04500 [WBT59066.1]
CE4 (1): O9K67_20055 (PuuE) [WBT57409.1]
CE8 (2): O9K67_17000 [WBT56861.1]; O9K67_03800 [WBT58935.1]
CE9 (1): O9K67_17360 (NagA) [WBT56921.1]
CE11 (1): O9K67_20640 (LpxC) [WBT57514.1]
CBM34+GH13 (1): O9K67_19415 (MalZ) [WBT57294.1]
CBM48+GH13 (3): O9K67_01860 (GlgX) [WBT58569.1]; O9K67_12905 (GlgX) [WBT56101.1]; O9K67_01855 (GlgB) [WBT58568.1]
CBM50 (3): O9K67_04260 (ActS) [WBT59021.1]; O9K67_10355 (MepM) [WBT60128.1]; O9K67_04795 (NlpD) [WBT59120.1]